Pathway: Phenylalanine, tyrosine and tryptophan biosynthesis - Kocuria rosea
KEGG pathway krs00400
Organism: Kocuria rosea (Prokaryotes > Bacteria > Actinomycetota > Kocuria)
Derived from the reference map by orthology, which does not show that the pathway is active here.
Class: Metabolism > Amino acid metabolism

[Shikimate pathway, phosphoenolpyruvate + erythrose-4P => chorismate (module M00022, partly present)]
(1) Phosphoenolpyruvate + D-Erythrose 4-phosphate => 2-Dehydro-3-deoxy-D-arabino-heptonate 7-phosphate. Phosphoenolpyruvate + D-Erythrose 4-phosphate + H2O <=> 2-Dehydro-3-deoxy-D-arabino-heptonate 7-phosphate + Orthophosphate (R01826, EC 2.5.1.54). Catalysed by 3-deoxy-7-phosphoheptulonate synthase: EQG70_11310.
(2) 2-Dehydro-3-deoxy-D-arabino-heptonate 7-phosphate => 3-Dehydroquinate. 2-Dehydro-3-deoxy-D-arabino-heptonate 7-phosphate <=> 3-Dehydroquinate + Orthophosphate (R03083, EC 4.2.3.4). Catalysed by 3-dehydroquinate synthase: EQG70_09380.
(3) 3-Dehydroquinate <=> 3-Dehydroshikimate. 3-Dehydroquinate <=> 3-Dehydroshikimate + H2O (R03084, EC 4.2.1.10). Catalysed by 3-dehydroquinate dehydratase II: aroQ (EQG70_05040).
(4) 3-Dehydroshikimate <=> Shikimate. Reaction R02413. No gene is listed for this step.
(5) Shikimate => Shikimate 3-phosphate. ATP + Shikimate <=> ADP + Shikimate 3-phosphate (R02412, EC 2.7.1.71). Catalysed by shikimate kinase: EQG70_09375.
(6) Shikimate 3-phosphate <=> 5-O-(1-Carboxyvinyl)-3-phosphoshikimate. Phosphoenolpyruvate + Shikimate 3-phosphate <=> Orthophosphate + 5-O-(1-Carboxyvinyl)-3-phosphoshikimate (R03460, EC 2.5.1.19). Catalysed by 3-phosphoshikimate 1-carboxyvinyltransferase: aroA (EQG70_06950).
(7) 5-O-(1-Carboxyvinyl)-3-phosphoshikimate => Chorismate. 5-O-(1-Carboxyvinyl)-3-phosphoshikimate <=> Chorismate + Orthophosphate (R01714, EC 4.2.3.5). Catalysed by chorismate synthase: EQG70_09370.

[Phenylalanine biosynthesis, chorismate => phenylpyruvate => phenylalanine (module M00024, partly present)]
(1) Chorismate <=> Prephenate (R01715, EC 5.4.99.5). Catalysed by chorismate mutase: EQG70_06660.
(2) Prephenate => Phenylpyruvate. Prephenate <=> Phenylpyruvate + H2O + CO2 (R01373, EC 4.2.1.51). Catalysed by prephenate dehydratase: pheA (EQG70_14450).
(3) Phenylpyruvate <=> L-Phenylalanine. L-Phenylalanine + 2-Oxoglutarate <=> Phenylpyruvate + L-Glutamate (R00694, EC 2.6.1.1, 2.6.1.9). Catalysed by aspartate aminotransferase: EQG70_05665; histidinol-phosphate aminotransferase: EQG70_11715, EQG70_04265.

[Tyrosine biosynthesis, chorismate => HPP => tyrosine (module M00025, partly present)]
(1) Chorismate <=> Prephenate. Reaction R01715 (EQG70_06660), as in step 1 of module M00024.
(2) Prephenate <=> 3-(4-Hydroxyphenyl)pyruvate. Prephenate + NAD+ <=> 3-(4-Hydroxyphenyl)pyruvate + CO2 + NADH + H+ (R01728, EC 1.3.1.12). Catalysed by prephenate dehydrogenase: EQG70_11400.
(3) 3-(4-Hydroxyphenyl)pyruvate <=> L-Tyrosine. L-Tyrosine + 2-Oxoglutarate <=> 3-(4-Hydroxyphenyl)pyruvate + L-Glutamate (R00734, EC 2.6.1.1, 2.6.1.9). Catalysed by aspartate aminotransferase: EQG70_05665; histidinol-phosphate aminotransferase: EQG70_11715, EQG70_04265.

[Further reactions]
* Chorismate => Anthranilate. Chorismate + Ammonia <=> Anthranilate + Pyruvate + H2O (R00985, EC 4.1.3.27). Catalysed by anthranilate synthase component I: EQG70_10785.
* Chorismate => Anthranilate. Chorismate + L-Glutamine <=> Anthranilate + Pyruvate + L-Glutamate (R00986, EC 4.1.3.27). Catalysed by anthranilate synthase component I: EQG70_10785.
* Anthranilate <=> N-(5-Phospho-D-ribosyl)anthranilate. N-(5-Phospho-D-ribosyl)anthranilate + Diphosphate <=> Anthranilate + 5-Phospho-alpha-D-ribose 1-diphosphate (R01073, EC 2.4.2.18). Catalysed by anthranilate phosphoribosyltransferase: trpD (EQG70_09690).
* N-(5-Phospho-D-ribosyl)anthranilate <=> 1-(2-Carboxyphenylamino)-1-deoxy-D-ribulose 5-phosphate (R03509, EC 5.3.1.24). Catalysed by phosphoribosyl isomerase A: priA (EQG70_11700).
* Indoleglycerol phosphate <=> L-Tryptophan. L-Serine + Indoleglycerol phosphate <=> L-Tryptophan + D-Glyceraldehyde 3-phosphate + H2O (R02722, EC 4.2.1.20). Catalysed by tryptophan synthase alpha chain: EQG70_10765; tryptophan synthase beta chain: trpB (EQG70_10770).
* L-Arogenate => L-Phenylalanine. L-Arogenate <=> L-Phenylalanine + H2O + CO2 (R00691, EC 4.2.1.51). Catalysed by prephenate dehydratase: pheA.
* 3-Dehydroshikimate => 3,4-Dihydroxybenzoate. 3-Dehydroshikimate <=> 3,4-Dihydroxybenzoate + H2O (R01627, EC 4.2.1.118). Catalysed by 3-dehydroshikimate dehydratase: EQG70_14945.
* Shikimate <=> 3-Dehydroshikimate. Shikimate + NAD+ <=> 3-Dehydroshikimate + NADH + H+ (R06847, EC 1.1.1.24). Catalysed by quinate/shikimate dehydrogenase (NAD+): EQG70_04025.
* Indoleglycerol phosphate <=> Indole. Indoleglycerol phosphate <=> Indole + D-Glyceraldehyde 3-phosphate (R02340, EC 4.2.1.20). Catalysed by tryptophan synthase alpha chain: EQG70_10765; tryptophan synthase beta chain: trpB.
* Indole => L-Tryptophan. L-Serine + Indole <=> L-Tryptophan + H2O (R00674, EC 4.2.1.20). Catalysed by tryptophan synthase alpha chain: EQG70_10765; tryptophan synthase beta chain: trpB.
* Quinate <=> 3-Dehydroquinate. Quinate + NAD+ <=> 3-Dehydroquinate + NADH + H+ (R01872, EC 1.1.1.24). Catalysed by quinate/shikimate dehydrogenase (NAD+): EQG70_04025.
